A KEGG organism pathway
Organism: Actinokineospora auranticolor (Prokaryotes > Bacteria > Actinomycetota > Actinokineospora)
Derived from the reference map by orthology, which does not show that the pathway is active here.
Only part of this genome's gene assignments is listed here.

## Reaction sequence 1 (genes listed for only part of it)
1) GTP => Formamidopyrimidine nucleoside triphosphate. GTP + H2O <=> Formamidopyrimidine nucleoside triphosphate (R00428, EC 3.5.4.16). Catalysed by GTP cyclohydrolase IA: folE (V5P93_000388), folE (V5P93_002320).
2) Formamidopyrimidine nucleoside triphosphate => 2,5-Diaminopyrimidine nucleoside triphosphate. Formamidopyrimidine nucleoside triphosphate + H2O <=> 2,5-Diaminopyrimidine nucleoside triphosphate + Formate (R05046, EC 3.5.4.16). Catalysed by GTP cyclohydrolase IA: folE.
3) 2,5-Diaminopyrimidine nucleoside triphosphate <=> 2,5-Diamino-6-(5'-triphosphoryl-3',4'-trihydroxy-2'-oxopentyl)-amino-4-oxopyrimidine (R05048, EC 3.5.4.16). Catalysed by GTP cyclohydrolase IA: folE.
4) 2,5-Diamino-6-(5'-triphosphoryl-3',4'-trihydroxy-2'-oxopentyl)-amino-4-oxopyrimidine => 7,8-Dihydroneopterin 3'-triphosphate. 7,8-Dihydroneopterin 3'-triphosphate + H2O <=> 2,5-Diamino-6-(5'-triphosphoryl-3',4'-trihydroxy-2'-oxopentyl)-amino-4-oxopyrimidine (R04639, EC 3.5.4.16). Catalysed by GTP cyclohydrolase IA: folE.
5) 7,8-Dihydroneopterin 3'-triphosphate => Dihydroneopterin phosphate. Reaction R04638.
6) Dihydroneopterin phosphate => 7,8-Dihydroneopterin. Reaction R04621.
* Alternative to steps 5-6: 7,8-Dihydroneopterin 3'-triphosphate => 7,8-Dihydroneopterin. 7,8-Dihydroneopterin 3'-triphosphate + 3 H2O <=> 7,8-Dihydroneopterin + 3 Orthophosphate (R04620, EC 3.1.3.1). Catalysed by alkaline phosphatase: phoA (V5P93_005146); alkaline phosphatase D: V5P93_005373.
7) 7,8-Dihydroneopterin => 6-(Hydroxymethyl)-7,8-dihydropterin. 7,8-Dihydroneopterin <=> Glycolaldehyde + 6-(Hydroxymethyl)-7,8-dihydropterin (R03504, EC 4.1.2.25). Catalysed by 7,8-dihydroneopterin aldolase/epimerase/oxygenase: folB (V5P93_000390).
8) 6-(Hydroxymethyl)-7,8-dihydropterin => 6-Hydroxymethyl-7,8-dihydropterin diphosphate. ATP + 6-(Hydroxymethyl)-7,8-dihydropterin <=> AMP + 6-Hydroxymethyl-7,8-dihydropterin diphosphate (R03503, EC 2.7.6.3). Catalysed by 2-amino-4-hydroxy-6-hydroxymethyldihydropteridine diphosphokinase: folK (V5P93_000391).
9) From the product of step 7: 6-(Hydroxymethyl)-7,8-dihydropterin => Dihydropteroate. 6-(Hydroxymethyl)-7,8-dihydropterin + 4-Aminobenzoate <=> Dihydropteroate + H2O (R03066, EC 2.5.1.15). Catalysed by dihydropteroate synthase: folP (V5P93_000389).
10) From the product of step 8: 6-Hydroxymethyl-7,8-dihydropterin diphosphate => Dihydropteroate. 6-Hydroxymethyl-7,8-dihydropterin diphosphate + 4-Aminobenzoate <=> Diphosphate + Dihydropteroate (R03067, EC 2.5.1.15). Catalysed by dihydropteroate synthase: folP.
11) Dihydropteroate => Dihydrofolate. Reaction R02237.
12) Dihydrofolate <=> Tetrahydrofolate. Reaction R00936 or R00939.

## Further reactions
* 6-Carboxy-5,6,7,8-tetrahydropterin => 7-Carboxy-7-carbaguanine. 6-Carboxy-5,6,7,8-tetrahydropterin <=> 7-Carboxy-7-carbaguanine + Ammonia (R10002, EC 4.3.99.3). Catalysed by 7-carboxy-7-deazaguanine synthase: V5P93_002319.
* GTP => (8S)-3',8-Cyclo-7,8-dihydroguanosine 5'-triphosphate. GTP + S-Adenosyl-L-methionine + Reduced acceptor <=> (8S)-3',8-Cyclo-7,8-dihydroguanosine 5'-triphosphate + 5'-Deoxyadenosine + L-Methionine + Acceptor (R09394, EC 4.1.99.22). Catalysed by GTP 3',8-cyclase: moaA (V5P93_000592).
* (8S)-3',8-Cyclo-7,8-dihydroguanosine 5'-triphosphate => Precursor Z. (8S)-3',8-Cyclo-7,8-dihydroguanosine 5'-triphosphate + H2O <=> Precursor Z + Diphosphate (R11372, EC 4.6.1.17). Catalysed by cyclic pyranopterin monophosphate synthase: moaC (V5P93_000587).
* 7,8-Dihydroneopterin => 7,8-Dihydroxanthopterin. 7,8-Dihydroneopterin + Oxygen <=> 7,8-Dihydroxanthopterin + Formate + Glycolaldehyde (R11037, EC 1.13.11.81). Catalysed by 7,8-dihydroneopterin aldolase/epimerase/oxygenase: folB.
* 7,8-Dihydroneopterin <=> 7,8-Dihydromonapterin (R11073, EC 5.1.99.8). Catalysed by 7,8-dihydroneopterin aldolase/epimerase/oxygenase: folB.
* Chorismate => 4-Amino-4-deoxychorismate. Chorismate + L-Glutamine <=> 4-Amino-4-deoxychorismate + L-Glutamate (R01716, EC 2.6.1.85). Catalysed by para-aminobenzoate synthetase: pabB (V5P93_004787), pabB (V5P93_005136).
* 4-Amino-4-deoxychorismate => 4-Aminobenzoate. 4-Amino-4-deoxychorismate <=> 4-Aminobenzoate + Pyruvate (R05553, EC 4.1.3.38). Catalysed by 4-amino-4-deoxychorismate lyase: V5P93_007144.

Name of this pathway: Folate biosynthesis - Actinokineospora auranticolor
KEGG pathway aaur00790
Class: Metabolism > Metabolism of cofactors and vitamins
